L-serine biosynthesis in Rhodothalassium salexigens DSM 2132

Class: Amino-acid biosynthesis. Proteins placed by automatic annotation (unreviewed entries).

Sub-pathway: L-serine from 3-phospho-D-glycerate
Step 1 of 3: phosphoglycerate dehydrogenase (EC 1.1.1.95); 2-oxoglutarate reductase (EC 1.1.1.399). Genes: EV659_102149 (A0A4R2PPQ3)
  (2R)-3-phosphoglycerate + NAD(+) = 3-phosphooxypyruvate + NADH + H(+) [RHEA:12641]
  (R)-2-hydroxyglutarate + NAD(+) = 2-oxoglutarate + NADH + H(+) [RHEA:49612]
Step 2 of 3: phosphoserine transaminase (EC 2.6.1.52). Genes: EV659_102150 (A0A4R2PRR4)
  O-phospho-L-serine + 2-oxoglutarate = 3-phosphooxypyruvate + L-glutamate [RHEA:14329]
Step 3 of 3: phosphoserine phosphatase (EC 3.1.3.3). Genes: EV659_11359 (A0A4V2SND2)
  O-phospho-L-serine + H2O = L-serine + phosphate [RHEA:21208]
  O-phospho-D-serine + H2O = D-serine + phosphate [RHEA:24873]
